Protein translocation > nucleus > nuclear pore complex (NPC) > inner ring > scaffold nucleoporin (NUP155)
Physcomitrium patens, MapMan bin assignment (MapMan store resource 542)

Identifier: 23.5.1.2.3
Parent bin: Protein translocation > nucleus > nuclear pore complex (NPC) > inner ring

Genes assigned to this bin (2):
- pp3c3_36410v3.1
- pp3c8_3720v3.1
